MapMan bin: Lipid metabolism > lipid degradation > fatty acid degradation > alpha-oxidation
Species: Arabidopsis thaliana
Database: MapMan bin assignment (Mercator4 X4, Ensembl Plants 39)
Identifier: 5.7.3.4
Parent bin: Lipid metabolism > lipid degradation > fatty acid degradation
Child terms with annotated genes: Lipid metabolism > lipid degradation > fatty acid degradation > alpha-oxidation > alpha dioxygenase (1)

Lipid metabolism > lipid degradation > fatty acid degradation > alpha-oxidation > alpha dioxygenase (1):
ALPHA DOX2
